Organism: Lutibacter profundi LP1, genome GCF_001543325.1 (Bacteroidota); 11 of 14 orthologous groups of one pathway present.

- GlnS, Glutamyl-tRNA synthetase (COG0008; EC 6.1.1.17): Lupro_RS08350 (WP_068208623.1, 557 aa), Lupro_RS08595 (WP_068208758.1, 509 aa)
  tRNA(Glu) + L-glutamate + ATP = L-glutamyl-tRNA(Glu) + AMP + diphosphate
- HemA, Glutamyl-tRNA reductase (COG0373; EC 1.2.1.70): Lupro_RS12490 (WP_068210941.1, 421 aa)
  (S)-4-amino-5-oxopentanoate + tRNA(Glu) + NADP(+) = L-glutamyl-tRNA(Glu) + NADPH + H(+)
- HemL, Glutamate-1-semialdehyde aminotransferase (COG0001; EC 5.4.3.8): Lupro_RS12505 (WP_068210950.1, 432 aa)
  (S)-4-amino-5-oxopentanoate = 5-aminolevulinate
- HemB, Delta-aminolevulinic acid dehydratase (porphobilinogen synthase) (COG0113; EC 4.2.1.24): Lupro_RS12500 (WP_068210947.1, 320 aa)
  2 5-aminolevulinate = porphobilinogen + 2 H2O + H(+)
- HemC, Porphobilinogen deaminase (COG0181; EC 2.5.1.61): Lupro_RS12495 (WP_068210945.1, 526 aa)
  4 porphobilinogen + H2O = hydroxymethylbilane + 4 NH4(+)
- HemD, Uroporphyrinogen-III synthase (COG1587; EC 4.2.1.75): Lupro_RS08150 (WP_068208504.1, 248 aa), Lupro_RS12495 (WP_068210945.1, 526 aa)
  hydroxymethylbilane = uroporphyrinogen III + H2O
- HemE, Uroporphyrinogen-III decarboxylase (COG0407; EC 4.1.1.37): Lupro_RS12510 (WP_068211671.1, 343 aa)
  uroporphyrinogen III + 4 H(+) = coproporphyrinogen III + 4 CO2
- HemN, Coproporphyrinogen III oxidase, SAM-dependent (COG0635; EC 1.3.98.3): Lupro_RS05915 (WP_068207262.1, 377 aa), Lupro_RS12515 (WP_068210955.1, 454 aa)
  coproporphyrinogen III + 2 S-adenosyl-L-methionine = protoporphyrinogen IX + 2 5'-deoxyadenosine + 2 L-methionine + 2 CO2
- HemJ, Protoporphyrinogen oxidase HemJ (COG1981; EC 1.3.99.-): Lupro_RS12470 (WP_068210928.1, 183 aa)
- HemH, Protoheme ferro-lyase (ferrochelatase) (COG0276; EC 4.99.1.1): Lupro_RS12480 (WP_068210935.1, 339 aa)
- CysG2, Siroheme synthase (precorrin-2 oxidase/ferrochelatase domain) (COG1648; EC 1.3.1.76): Lupro_RS06365 (WP_068207505.1, 191 aa)
  precorrin-2 + NAD(+) = sirohydrochlorin + NADH + 2 H(+)
Not found in this genome: HemF (COG0408), FldA (COG0716), HemY (COG1232)

Pathway or system: Heme biosynthesis.
